matairesinol biosynthesis

Organism: Zea mays B73
Source: MaizeGDB_E2P2_B73 E2P2 pathway table (computationally predicted pathway/genome database)

Identifier: PWY-5466
Pathway class: Lignan Biosynthesis
Linked pathways: (+)-pinoresinol -> sesamin biosynthesis; coniferyl alcohol -> phenylpropanoid biosynthesis
Evidence in the reference record: computational

Summary (from the reference record of this pathway):
General background: Lignans are a group of dimeric and/or oligomeric plant natural compounds of phenylpropanoid origin. They represent a structurally highly diverse compound class that is characterized by a 8,8'-linkage found in the C6-C3 dimers of coniferyl alcohol or other cinnamoyl alcohols although other interunit linkages (e.g. 8-5', 8-O-4) may also occur. Lignans and lignins are biosynthesized in two major branches which descend from the phenylpropanoid pathway. During the conquest of land this pathway has been substantially advanced with consequences for derivative biosyntheses such as for lignins/lignans, hydrolyzable and condensed tannins and flavonoids. Lignans are widespread among the plant kingdom but have not been found in aquatic plants such as algae indicating their crucial contribution to adaptation and fitness of terrestrial plants [PMID 11423139]. The structural biopolymers lignins and lignans accomplish different tasks in plants, lignins are involved in structural support and lignans have been attributed to protection and defense as their primary physiological functions. Taken together lignins and lignans count for about 30% of carbon in vascular plants. Beside their recognized functions as defense compounds in plants some lignans have attracted the attention of scientists because of their application in medicine and human health. Lignans possess most effective health protective and curative properties and have been employed as antioxidants [PMID 14995053], anti-carcinogenic agents [PMID 10800470] [PMID 16311631] and phytoestrogens [PMID 15377220]. Lignans can be subdivided into several structural subfamilies. The matairesinol pathway is an excellent example for a pathway that not only contains several types of lignans but also gives rise to other lignan subfamilies. (+)-pinoresinol (a furofuran) is sequentially converted to (+)-lariciresinol (a benzylaryltetrahydrofuran), (-)-secoisolariciresinol (a dibenzylbutane) and (-)-matairesinol (a dibenzylbutyrolactone) which is an intermediate in the biosynthetic route towards podophyllotoxin (an aryltetrahydronaphthalene) (compare 6-methoxypodophyllotoxin biosynthesis). About the pathway: Most lignans are optically active which results from the stereo-specific linkage that builds the various dimers. The unique protein that mediates the regio- and stereospecificity of bimolecular phenoxy radical coupling to generate oligomeric lignans and polymeric lignins has been identified and characterized [PMID 8994027]. It could be demonstrated that this protein forms a multigene family in plants [PMID 12359517] which are not limited to the formation of lignans but has been found to be involved in other biosyntheses of various phenolics employing corresponding radicals. The protein named 'dirigent protein' (DP) does not express any catalytic activity and serves only to bind and orientate the coniferyl alcohol-derived free radicals [PMID 10859176] [PMID 16023845]. The first step of the biosynthesis therefore includes two proteins, one enzyme which may be a unspecific oxidase and/or laccase and the dirigent protein mediating the radical-radical coupling with two coniferyl alcohol radical substrates [PMID 12135368] [PMID 14992596]. Two distinct enzyme classes of (+)-pinoresinol/(+)-lariciresinol reductase (PLR) have been identified that catalyze the second step in the matairesinol biosynthesis. Those enzymes are bifunctional and catalyze the enantioselective reduction of (+)-pinoresinol and (+)-lariciresinol towards (-)-secoisolaricinol as discovered in Forsythia [PMID 8910615] - left branch of the pathway- or engenders the formation of the opposite enantiomer (+)-secoisolariciresinol from (-)-pinoresinol and (-)-lariciresinol intermediates as demonstrated in western red cedar [PMID 9872995] - right branch of the pathway. Those enantiospecific enzymes have also been found in different species of the same genus [PMID 15949826]. Another bifunctional enzyme, i.e. (-)-secoisolariciresinol dehydrogenase (SDH) affords the formation of (-)-matairesinol [PMID 2037574] via the stable intermediate (-)-lactol [PMID 11278426]. The reaction mechanism was investigated in detail by means of the crystallized protein and it was shown that a catalytic triad with a strictly conserved tyrosine residue [PMID 15653677] was essential for catalytic activity [PMID 16493463].

Reactions in order:
1. 2 coniferyl alcohol + hydrogen peroxide => 2 coniferyl alcohol radical + 2 H2O (EC 1.11.1.7; RXN-17352)
   enzyme: peroxidase, encoded by Zm00001eb001560, Zm00001eb004200, Zm00001eb009930, Zm00001eb009940, Zm00001eb009950, Zm00001eb017930, Zm00001eb017950, Zm00001eb017960, Zm00001eb020790, Zm00001eb022050, Zm00001eb024110, Zm00001eb025060, Zm00001eb025690, Zm00001eb025820, Zm00001eb036720, Zm00001eb043100, Zm00001eb043110, Zm00001eb047120, Zm00001eb053560, Zm00001eb058250, Zm00001eb058260, Zm00001eb067730, Zm00001eb068210, Zm00001eb071620, Zm00001eb076170, Zm00001eb076180, Zm00001eb076190, Zm00001eb076200, Zm00001eb076210, Zm00001eb083140, Zm00001eb088870, Zm00001eb095550, Zm00001eb102470, Zm00001eb109910, Zm00001eb109950, Zm00001eb109960, Zm00001eb111420, Zm00001eb111430, Zm00001eb118090, Zm00001eb128330, Zm00001eb128620, Zm00001eb129890, Zm00001eb129900, Zm00001eb129910, Zm00001eb130940, Zm00001eb131000, Zm00001eb138700, Zm00001eb140290, Zm00001eb140320, Zm00001eb151190, Zm00001eb157370, Zm00001eb168620, Zm00001eb180880, Zm00001eb194740, Zm00001eb195200, Zm00001eb195210, Zm00001eb204960, Zm00001eb207640, Zm00001eb214260, Zm00001eb222560, Zm00001eb224430, Zm00001eb225230, Zm00001eb226340, Zm00001eb226360, Zm00001eb226370, Zm00001eb226380, Zm00001eb238730, Zm00001eb238740, Zm00001eb238780, Zm00001eb238800, Zm00001eb240150, Zm00001eb240670, Zm00001eb251340, Zm00001eb260610, Zm00001eb264870, Zm00001eb276250, Zm00001eb280790, Zm00001eb281180, Zm00001eb282410, Zm00001eb282430, Zm00001eb291850, Zm00001eb291860, Zm00001eb294070, Zm00001eb298200, Zm00001eb298210, Zm00001eb298220, Zm00001eb298230, Zm00001eb315680, Zm00001eb315770, Zm00001eb325930, Zm00001eb328780, Zm00001eb328790, Zm00001eb328800, Zm00001eb328810, Zm00001eb328820, Zm00001eb328830, Zm00001eb328840, Zm00001eb328860, Zm00001eb328870, Zm00001eb330530, Zm00001eb330540, Zm00001eb330550, Zm00001eb330580, Zm00001eb332160, Zm00001eb332990, Zm00001eb333290, Zm00001eb333300, Zm00001eb338220, Zm00001eb340430, Zm00001eb340440, Zm00001eb342070, Zm00001eb345680, Zm00001eb347740, Zm00001eb348950, Zm00001eb350350, Zm00001eb354680, Zm00001eb354690, Zm00001eb354700, Zm00001eb381290, Zm00001eb381300, Zm00001eb382680, Zm00001eb383830, Zm00001eb383860, Zm00001eb383870, Zm00001eb387030, Zm00001eb390690, Zm00001eb390710, Zm00001eb393680, Zm00001eb395060, Zm00001eb399250, Zm00001eb403150, Zm00001eb410710, Zm00001eb412240, Zm00001eb417240, Zm00001eb417280, Zm00001eb417290, Zm00001eb417330, Zm00001eb417340, Zm00001eb417350, Zm00001eb422410, Zm00001eb425840, Zm00001eb431400, Zm00001eb434350
2. 4 coniferyl alcohol + dioxygen => 4 coniferyl alcohol radical + 2 H2O (EC 1.10.3.2; RXN-17351)
   enzyme: laccase, encoded by Zm00001eb012250, Zm00001eb013810, Zm00001eb114340, Zm00001eb115390, Zm00001eb127360, Zm00001eb147850, Zm00001eb147860, Zm00001eb148240, Zm00001eb148270, Zm00001eb148280, Zm00001eb149240, Zm00001eb165090, Zm00001eb165130, Zm00001eb166100, Zm00001eb168770, Zm00001eb194370, Zm00001eb195100, Zm00001eb254960, Zm00001eb289630, Zm00001eb298030, Zm00001eb311110, Zm00001eb338850, Zm00001eb352160, Zm00001eb367900, Zm00001eb368580, Zm00001eb408530
3. 2 coniferyl alcohol radical => (+)-pinoresinol (EC 1.10.3.-; RXN-8677)
   no enzyme is linked to this step in the database
   follows step 1
4. H+ + (+)-pinoresinol + NADPH => (+)-lariciresinol + NADP+ (EC 1.23.1.1; RXN-8678)
   enzyme: (+)-pinoresinol reductase, encoded by Zm00001eb138080, Zm00001eb340130, Zm00001eb411840
5. (+)-lariciresinol + NADPH + H+ => (-)-secoisolariciresinol + NADP+ (EC 1.23.1.2; RXN-8679)
   enzyme: (+)-lariciresinol reductase, encoded by Zm00001eb340130
6. (-)-secoisolariciresinol + NAD+ => H+ + (3R,4R)-3,4-bis(4-hydroxy-3-methoxybenzyl)tetrahydro-2-furanol + NADH (EC 1.1.1; RXN-8680)
   no enzyme is linked to this step in the database
7. (3R,4R)-3,4-bis(4-hydroxy-3-methoxybenzyl)tetrahydro-2-furanol + NAD+ => H+ + (-)-matairesinol + NADH (EC 1.1.1.-; RXN-8681)
   no enzyme is linked to this step in the database
8. 2 coniferyl alcohol radical => (-)-pinoresinol (RXN-17353)
   no enzyme is linked to this step in the database
   follows step 2, 1
9. (-)-pinoresinol + NADPH + H+ => (-)-lariciresinol + NADP+ (EC 1.23.1.3; RXN-8683)
   enzyme: (-)-pinoresinol reductase, encoded by Zm00001eb284950, Zm00001eb411840
10. (-)-lariciresinol + NADPH + H+ => (+)-secoisolariciresinol + NADP+ (EC 1.23.1.4; RXN-8684)
   enzyme: (-)-lariciresinol reductase, encoded by Zm00001eb138080

Genes (173): Zm00001eb001560, Zm00001eb004200, Zm00001eb009930, Zm00001eb009940, Zm00001eb009950, Zm00001eb017930, Zm00001eb017950, Zm00001eb017960, Zm00001eb020790, Zm00001eb022050, Zm00001eb024110, Zm00001eb025060, Zm00001eb025690, Zm00001eb025820, Zm00001eb036720, Zm00001eb043100, Zm00001eb043110, Zm00001eb047120, Zm00001eb053560, Zm00001eb058250, Zm00001eb058260, Zm00001eb067730, Zm00001eb068210, Zm00001eb071620, Zm00001eb076170, Zm00001eb076180, Zm00001eb076190, Zm00001eb076200, Zm00001eb076210, Zm00001eb083140, Zm00001eb088870, Zm00001eb095550, Zm00001eb102470, Zm00001eb109910, Zm00001eb109950, Zm00001eb109960, PER66, Zm00001eb111430, Zm00001eb118090, Zm00001eb128330, Zm00001eb128620, Zm00001eb129890, Zm00001eb129900, Zm00001eb129910, Zm00001eb130940, Zm00001eb131000, Zm00001eb138700, Zm00001eb140290, Zm00001eb140320, Zm00001eb151190, Zm00001eb157370, Zm00001eb168620, Zm00001eb180880, Zm00001eb194740, Zm00001eb195200, Zm00001eb195210, Zm00001eb204960, Zm00001eb207640, Zm00001eb214260, Zm00001eb222560, Zm00001eb224430, Zm00001eb225230, Zm00001eb226340, Zm00001eb226360, Zm00001eb226370, Zm00001eb226380, Zm00001eb238730, Zm00001eb238740, Zm00001eb238780, Zm00001eb238800, Zm00001eb240150, Zm00001eb240670, Zm00001eb251340, Zm00001eb260610, Zm00001eb264870, Zm00001eb276250, Zm00001eb280790, Zm00001eb281180, Zm00001eb282410, Zm00001eb282430, Zm00001eb291850, Zm00001eb291860, Zm00001eb294070, Zm00001eb298200, Zm00001eb298210, Zm00001eb298220, Zm00001eb298230, Zm00001eb315680, Zm00001eb315770, Zm00001eb325930, Zm00001eb328780, Zm00001eb328790, Zm00001eb328800, Zm00001eb328810, Zm00001eb328820, Zm00001eb328830, Zm00001eb328840, Zm00001eb328860, Zm00001eb328870, Zm00001eb330530, Zm00001eb330540, PER42, Zm00001eb330580, Zm00001eb332160, Zm00001eb332990, Zm00001eb333290, Zm00001eb333300, Zm00001eb338220, Zm00001eb340430, Zm00001eb340440, Zm00001eb342070, Zm00001eb345680, Zm00001eb347740, Zm00001eb348950, Zm00001eb350350, Zm00001eb354680, Zm00001eb354690, Zm00001eb354700, Zm00001eb381290, Zm00001eb381300, Zm00001eb382680, Zm00001eb383830, Zm00001eb383860, Zm00001eb383870, Zm00001eb387030, Zm00001eb390690, Zm00001eb390710, Zm00001eb393680, Zm00001eb395060, Zm00001eb399250, Zm00001eb403150, Zm00001eb410710, Zm00001eb412240, Zm00001eb417240, Zm00001eb417280, Zm00001eb417290, Zm00001eb417330, Zm00001eb417340, Zm00001eb417350, Zm00001eb422410, Zm00001eb425840, Zm00001eb431400, Zm00001eb434350, Zm00001eb012250, Zm00001eb013810, Zm00001eb114340, Zm00001eb115390, Zm00001eb127360, Zm00001eb147850, Zm00001eb147860, Zm00001eb148240, Zm00001eb148270, Zm00001eb148280, Zm00001eb149240, Zm00001eb165090, Zm00001eb165130, Zm00001eb166100, Zm00001eb168770, Zm00001eb194370, Zm00001eb195100, Zm00001eb254960, Zm00001eb289630, Zm00001eb298030, Zm00001eb311110, Zm00001eb338850, Zm00001eb352160, Zm00001eb367900, Zm00001eb368580, Zm00001eb408530, Zm00001eb138080, Zm00001eb340130, Zm00001eb411840, Zm00001eb284950
